One subsystem of EMBL GEMs Methylobacter luteus IMV B 3098, a genome-scale metabolic model of Methylobacter luteus IMV B 3098: 4 reactions and 5 genes.
The model file names no subsystems; reactions are grouped by the subsystem or pathway that their identifiers have in BiGG, VMH, KEGG or MetaCyc, so a group may be only a fragment of its pathway.

1. Malic enzyme (NAD), EC 1.1.1.39
   L-Malate + NAD+ -> CO2 + NADH + Pyruvate  (cytosol)
   Genes: WP_027158097.1

2. Inorganic diphosphatase, EC 3.6.1.1
   H2O + Diphosphate -> H+ + 2 Phosphate  (cytosol)
   Genes: WP_027156960.1 or WP_027158583.1 or WP_027160168.1

3. Inorganic triphosphatase, EC 3.6.1.25
   H2O + Inorganic triphosphate -> H+ + Phosphate + Diphosphate  (cytosol)
   Genes: WP_027156960.1 or WP_027158583.1

4. Phosphoenolpyruvate carboxykinase, EC 4.1.1.49
   ATP + Oxaloacetate -> ADP + CO2 + Phosphoenolpyruvate  (cytosol)
   Genes: WP_027157256.1

Subsystem: Anaplerotic Reactions